L-histidine degradation into L-glutamate in Pseudomonas fildesensis

Class: Amino-acid degradation. Proteins placed by automatic annotation (unreviewed entries).

Sub-pathway: N-formimidoyl-L-glutamate from L-histidine
Step 1 of 3: histidine ammonia-lyase (EC 4.3.1.3). Genes: hutH (ACR52_09440, A0A0J8G0G1), ACR52_09445 (A0A0J8IVJ9)
  L-histidine = trans-urocanate + NH4(+) [RHEA:21232]
Step 2 of 3: urocanate hydratase (EC 4.2.1.49). Genes: hutU (ACR52_09470, A0A0J8G0G4)
  4-imidazolone-5-propanoate = trans-urocanate + H2O [RHEA:13101]
Step 3 of 3: imidazolonepropionase (EC 3.5.2.7). Genes: hutI (ACR52_09430, A0A0J8G5D8)
  4-imidazolone-5-propanoate + H2O = N-formimidoyl-L-glutamate [RHEA:23660]
